Cysteine degradation

Organism: Ananas comosus
Source: Plant Reactome R-ACO-1119612; GO: L-cysteine catabolic process (GO:0019448)

Inferred computationally, by protein orthology, from the curated rice pathway; names of forms and residue numbers follow that pathway's proteins.

Parent pathway: Amino acid catabolism

Steps (the source gives no order; links and order are inferred where one step's product is used by another):

Reaction 1: Formation of sulfite
S-sulfanylglutathione + H2O + O2 → sulfite(2-) + GSH
Takes place in: mitochondrial matrix
Enzyme or catalyst: Aco006229.1.path1, sulfur dioxygenase activity (EC 1.13.11.18)
Where:
  GSH = glutathione
Followed by: step 2

Reaction 2: Conversion of sulfite to sulfate
H2O + sulfite(2-) + O2 → H2O2 + SO4(2-)
Takes place in: mitochondrial matrix
Enzyme or catalyst: Aco003696.1.path1, sulfite oxidase activity (EC 1.8.3.1)
Where:
  SO4(2-) = sulfate

Reaction 3: Conversion of L-Cys to L-Ala
a protein L-cysteine + L-Cys → L-Ala + a protein-S-sulfanylcysteine
Takes place in: mitochondrial matrix
Enzyme or catalyst: Homologues of Cysteine desulfurase, cysteine desulfurase activity (EC 2.8.1.7)
Where:
  L-Cys = L-cysteine zwitterion
  L-Ala = L-alanine zwitterion
  Homologues of Cysteine desulfurase = any of LOC109724728, LOC109724869, LOC109720238

Reaction 4: Conversion of L-Cys to sulfide
H2O + L-Cys → NH3 + S(2-) + PYR
Takes place in: peroxisomal matrix
Enzyme or catalyst: Aco022108.1.path1, L-cysteine desulfhydrase activity (EC 4.4.1.1)
Where:
  S(2-) = sulfide(2-)
  PYR = pyruvate

Reaction 5: Conversion of L-Cys to sulfide
H2O + L-Cys → NH3 + PYR + S(2-)
Takes place in: cytosol
Enzyme or catalyst: Aco022108.1.path1, L-cysteine desulfhydrase activity (EC 4.4.1.1)

Reaction 6: Conversion of 3-mercaptopyruvate to pyruvate
3MPYR + HCN → HSCN + PYR
Takes place in: mitochondrial matrix
Enzyme or catalyst: LOC109713209 [cytosol], 3-mercaptopyruvate sulfurtransferase activity (EC 2.8.1.2)
Where:
  3MPYR = 3-mercaptopyruvate
  HCN = hydrogen cyanide
  HSCN = thiocyanate

Genes (7): Aco003696.1.path1, Aco006229.1.path1, Aco022108.1.path1, LOC109713209, LOC109720238, LOC109724728, LOC109724869